Chorismate biosynthesis in Achromobacter spanius

Class: Metabolic intermediate biosynthesis. Proteins placed by automatic annotation (unreviewed entries).

Sub-pathway: chorismate from D-erythrose 4-phosphate and phosphoenolpyruvate
Step 1 of 7: 3-deoxy-7-phosphoheptulonate synthase (EC 2.5.1.54). Genes: CLM73_08145 (A0A2S0I4X9), CLM73_13460 (A0A2S0IG36)
  D-erythrose 4-phosphate + phosphoenolpyruvate + H2O = 7-phospho-2-dehydro-3-deoxy-D-arabino-heptonate + phosphate [RHEA:14717]
Step 2 of 7: 3-dehydroquinate synthase (EC 4.2.3.4). Genes: aroB (CLM73_28185, A0A2S0IFX9)
  7-phospho-2-dehydro-3-deoxy-D-arabino-heptonate = 3-dehydroquinate + phosphate [RHEA:21968]
Step 3 of 7: 3-dehydroquinate dehydratase (EC 4.2.1.10). Genes: aroQ (CLM73_02955, A0A2S0I2B1), aroQ (CLM73_18790, A0A2S0IAB9)
  3-dehydroquinate = 3-dehydroshikimate + H2O [RHEA:21096]
Step 4 of 7: shikimate dehydrogenase (NADP(+)) (EC 1.1.1.25). Genes: aroE (CLM73_02900, A0A2S0I2A2), CLM73_20965 (A0A2S0IBI9)
  shikimate + NADP(+) = 3-dehydroshikimate + NADPH + H(+) [RHEA:17737]
Step 5 of 7: shikimate kinase (EC 2.7.1.71). Genes: aroK (CLM73_21480, A0A2S0IBQ5), aroK (CLM73_28190, A0A2S0IFD4)
  shikimate + ATP = 3-phosphoshikimate + ADP + H(+) [RHEA:13121]
Step 6 of 7: 3-phosphoshikimate 1-carboxyvinyltransferase (EC 2.5.1.19). Genes: aroA (CLM73_07370, A0A2S0I4M5)
  3-phosphoshikimate + phosphoenolpyruvate = 5-O-(1-carboxyvinyl)-3-phosphoshikimate + phosphate [RHEA:21256]
Step 7 of 7: chorismate synthase (EC 4.2.3.5). Genes: aroC (CLM73_09290, A0A2S0I5K0)
  5-O-(1-carboxyvinyl)-3-phosphoshikimate = chorismate + phosphate [RHEA:21020]
